Organism: Sorghum bicolor
Source: MapMan bin assignment (PLAZA 5.0)

Genes assigned to this bin (9):
LOC110433130, LOC8061139, LOC8062966, LOC8070168, LOC8074083, LOC8075086, LOC8075299, LOC8081224, LOC8084403

MapMan bin: Cell wall organisation > cell wall proteins > hydroxyproline-rich glycoprotein activities > arabinogalactan-protein activities > arabinogalactan protein glycosylation > hydroxyproline O-galactosyltransferase (GALT)
Identifier: 21.4.1.1.5.1
Parent bin: Cell wall organisation > cell wall proteins > hydroxyproline-rich glycoprotein activities > arabinogalactan-protein activities > arabinogalactan protein glycosylation
